Organism: Martinezella multihospitum. Proteins placed by automatic annotation (unreviewed entries).

Sub-pathway: L-serine from 3-phospho-D-glycerate
Step 1 of 3: phosphoglycerate dehydrogenase (EC 1.1.1.95). Genes: GA0061103_3967 (A0A1C3VM04)
  (2R)-3-phosphoglycerate + NAD(+) = 3-phosphooxypyruvate + NADH + H(+) [RHEA:12641]
Step 1 of 3: phosphoglycerate dehydrogenase (EC 1.1.1.95); 2-oxoglutarate reductase (EC 1.1.1.399). Genes: GA0061103_4946 (A0A1C3W6E8)
  (2R)-3-phosphoglycerate + NAD(+) = 3-phosphooxypyruvate + NADH + H(+) [RHEA:12641]
  (R)-2-hydroxyglutarate + NAD(+) = 2-oxoglutarate + NADH + H(+) [RHEA:49612]
Step 2 of 3: phosphoserine transaminase (EC 2.6.1.52). Genes: GA0061103_3968 (A0A1C3VL80)
  O-phospho-L-serine + 2-oxoglutarate = 3-phosphooxypyruvate + L-glutamate [RHEA:14329]
Step 3 of 3: phosphoserine phosphatase (EC 3.1.3.3). Genes: GA0061103_6094 (A0A1C3WRT7)
  O-phospho-D-serine + H2O = D-serine + phosphate [RHEA:24873]
  O-phospho-L-serine + H2O = L-serine + phosphate [RHEA:21208]

Pathway: L-serine biosynthesis (amino-acid biosynthesis) in Martinezella multihospitum.
